Path2Models BMID000000141466: alpha-Linolenic acid metabolism
Organism: Pediculus humanus subsp. corporis
5 reactions and 7 genes.
The model assigns no subsystems; reactions are grouped by the KEGG pathway of their KEGG reaction, so a group may be only a fragment of its pathway. Arrows are two-way because the pipeline did not curate directions.

1. R07896 (MNXR60557_i), EC 1.3.3.6
   FADH2 + OPC4-trans-2-enoyl-CoA ⇌ OPC4-CoA + FAD  (intracellular)
   Genes: Phum_PHUM320080 or Phum_PHUM320090 or Phum_PHUM617660

2. R07892 (MNXR60556_i), EC 1.3.3.6
   FADH2 + OPC6-trans-2-enoyl-CoA ⇌ OPC6-CoA + FAD  (intracellular)
   Genes: Phum_PHUM320080 or Phum_PHUM320090 or Phum_PHUM617660

3. R07888 (MNXR60555_i), EC 1.3.3.6
   FADH2 + OPC8-trans-2-enoyl-CoA ⇌ OPC8-CoA + FAD  (intracellular)
   Genes: Phum_PHUM320080 or Phum_PHUM320090 or Phum_PHUM617660

4. R07859 (MNXR48832_i), EC 3.1.1.4
   alpha-linolenate + 1-acylglycerophosphocholine ⇌ a 1,2-diacyl-sn-glycero-3-phosphocholine + H2O  (intracellular)
   Genes: Phum_PHUM138380 or Phum_PHUM448360 or Phum_PHUM494830 or Phum_PHUM565780

5. R07860 (MNXR60536_i), EC 3.1.1.32
   2-acylglycerophosphocholine + alpha-linolenate ⇌ a 1,2-diacyl-sn-glycero-3-phosphocholine + H2O  (intracellular)
   Genes: Phum_PHUM138380 or Phum_PHUM448360 or Phum_PHUM494830 or Phum_PHUM565780